# Ascorbate and aldarate metabolism - Cupriavidus metallidurans
KEGG pathway rme00053
Organism: Cupriavidus metallidurans (Prokaryotes > Bacteria > Betaproteobacteria > Cupriavidus)
Projected from a reference pathway through KEGG orthologs, so not all of it need apply to this organism.
Class: Metabolism > Carbohydrate metabolism

Reactions:
  UDP-glucose => UDP-glucuronate. UDP-glucose + H2O + 2 NAD+ <=> UDP-glucuronate + 2 NADH + 2 H+ (R00286, EC 1.1.1.22). Catalysed by UDPglucose 6-dehydrogenase: ugd (Rmet_0726).
  L-Galactose => L-Galactono-1,4-lactone. L-Galactose + NAD+ <=> L-Galactono-1,4-lactone + NADH + H+ (R07675, EC 1.1.1.122). Catalysed by D-threo-aldose 1-dehydrogenase: Rmet_5014.
  D-Glucuronolactone <=> D-Glucarate. D-Glucuronolactone + NAD+ + 2 H2O <=> D-Glucarate + NADH + H+ (R02957, EC 1.2.1.3). Catalysed by aldehyde dehydrogenase (NAD+): puuC (Rmet_0677), betB (Rmet_1577), Rmet_1898, puuC (Rmet_4856), betB (Rmet_5017).
  D-Glucarate <=> 5-Dehydro-4-deoxy-D-glucarate. D-Glucarate <=> 5-Dehydro-4-deoxy-D-glucarate + H2O (R02752, EC 4.2.1.40). Catalysed by glucarate dehydratase: gudD (Rmet_0834).
  5-Dehydro-4-deoxy-D-glucarate <=> 2,5-Dioxopentanoate. 5-Dehydro-4-deoxy-D-glucarate <=> 2,5-Dioxopentanoate + H2O + CO2 (R02279, EC 4.2.1.41). Catalysed by 5-dehydro-4-deoxyglucarate dehydratase: kdgD (Rmet_4736).
  2,5-Dioxopentanoate <=> 2-Oxoglutarate. 2,5-Dioxopentanoate + NADP+ + H2O <=> 2-Oxoglutarate + NADPH + H+ (R00264, EC 1.2.1.26, 1.2.1.3). Catalysed by aldehyde dehydrogenase (NAD+): puuC, betB, Rmet_1898; 2,5-dioxopentanoate dehydrogenase: aldH (Rmet_0832).
  5-Dehydro-4-deoxy-D-glucarate <=> 2-Hydroxy-3-oxopropanoate + Pyruvate. 5-Dehydro-4-deoxy-D-glucarate <=> Pyruvate + 2-Hydroxy-3-oxopropanoate (R02754, EC 4.1.2.20). Catalysed by 2-dehydro-3-deoxyglucarate aldolase: garL (Rmet_1633).
  2-Hydroxy-3-oxopropanoate + Pyruvate <=> 2-Dehydro-3-deoxy-D-glucarate (R03277, EC 4.1.2.20). Catalysed by 2-dehydro-3-deoxyglucarate aldolase: garL.
  D-Glucarate <=> 2-Dehydro-3-deoxy-D-glucarate. D-Glucarate <=> 2-Dehydro-3-deoxy-D-glucarate + H2O (R08056, EC 4.2.1.40). Catalysed by glucarate dehydratase: gudD.
  D-Galactarate <=> 5-Dehydro-4-deoxy-D-glucarate. D-Galactarate <=> 5-Dehydro-4-deoxy-D-glucarate + H2O (R05608, EC 4.2.1.42). Catalysed by galactarate dehydratase: garD (Rmet_4734).

Compounds on the reference map, across all species:
Pyruvate; 2-Oxoglutarate; UDP-glucose; Ascorbate; GDP-mannose; myo-Inositol; UDP-glucuronate; D-Glucuronate; D-Arabinose; D-Xylulose 5-phosphate; L-Arabinose; D-Galacturonate; 2,5-Dioxopentanoate; L-Arabinonate; D-Tagaturonate; UDP-D-galacturonate; 3-Dehydro-L-gulonate; D-Arabinono-1,4-lactone; 5-Dehydro-4-deoxy-D-glucarate; 2-Dehydro-3-deoxy-L-arabinonate; L-Gulonate; D-Glucarate; D-Arabinonate; D-Galactarate; L-Gulono-1,4-lactone; Monodehydroascorbate; L-Ribulose 5-phosphate; L-Arabinono-1,4-lactone; L-Galactono-1,4-lactone; 2-Hydroxy-3-oxopropanoate; Threonate; L-Galactose; GDP-L-galactose; D-Glucuronolactone; beta-D-Glucuronoside; 3-Dehydro-L-threonate; L-xylo-Hexulonolactone; L-Xylulose 5-phosphate; 2-Dehydro-3-deoxy-D-xylonate; 2-Dehydro-3-deoxy-D-glucarate; 1-Phospho-alpha-D-galacturonate; (4R,5S)-4,5,6-Trihydroxy-2,3-dioxohexanoate; D-Glucuronate 1-phosphate; L-Xylonate; L-Lyxonate; Dehydroascorbate; Dehydro-D-arabinono-1,4-lactone; 3-Dehydro-L-gulonate 6-phosphate; L-Gulose; L-Gulose 1-phosphate; GDP-L-gulose; beta-L-Galactose 1-phosphate; L-Galactonate; L-Ascorbate 6-phosphate; D-Galactaro-1,5-lactone; D-Galactaro-1,4-lactone; L-Galactono-1,5-lactone

Related pathways:
  Citrate cycle (TCA cycle); Pentose and glucuronate interconversions; Fructose and mannose metabolism; Amino sugar and nucleotide sugar metabolism; Glyoxylate and dicarboxylate metabolism
